Reactions with no subsystem in Fragilariopsis cylindrus (part 5 of 8)
Subsystem of 16bestgem Fragilariopsis cylindrus, a genome-scale metabolic model of Fragilariopsis cylindrus. It holds 1087 reactions and 2720 genes.

- ATP + H2O + a supercoiled duplex DNA => ADP + phosphate + H+ + 2 a single stranded DNA in the cytosol. ATP-dependent DNA helicase, encoded by (FRACYDRAFT_240046) or (FRACYDRAFT_156509) or (FRACYDRAFT_188068 and FRACYDRAFT_257188) or (FRACYDRAFT_189062) or (FRACYDRAFT_150130) or (FRACYDRAFT_273739) or (FRACYDRAFT_146869) or (FRACYDRAFT_187564) or (FRACYDRAFT_156569) or (FRACYDRAFT_204899) or (FRACYDRAFT_136107) or (FRACYDRAFT_163489) or (FRACYDRAFT_183832) or (FRACYDRAFT_157933) or (FRACYDRAFT_193082) or (FRACYDRAFT_264318) or (FRACYDRAFT_179877) or (FRACYDRAFT_248290) or (FRACYDRAFT_138192) or (FRACYDRAFT_177977) or (FRACYDRAFT_235894) or (FRACYDRAFT_191543) or (FRACYDRAFT_224321) or (FRACYDRAFT_188759) or (FRACYDRAFT_156651) or (FRACYDRAFT_184349) or (FRACYDRAFT_163489 and FRACYDRAFT_183832) or (FRACYDRAFT_260233) or (FRACYDRAFT_164950) or (FRACYDRAFT_169804) or (FRACYDRAFT_250219 and FRACYDRAFT_187492) or (FRACYDRAFT_234840) or (FRACYDRAFT_236571) or (FRACYDRAFT_181837) or (FRACYDRAFT_209461) or (FRACYDRAFT_267190) or (FRACYDRAFT_200746) or (FRACYDRAFT_261883) or (FRACYDRAFT_259947) or (FRACYDRAFT_181535) or (FRACYDRAFT_232167) or (FRACYDRAFT_186967) or (FRACYDRAFT_194223) or (FRACYDRAFT_155392) or (FRACYDRAFT_191706) or (FRACYDRAFT_157741 and FRACYDRAFT_270585) or (FRACYDRAFT_218348 and FRACYDRAFT_170273) or (FRACYDRAFT_262317) or (FRACYDRAFT_163673) or (FRACYDRAFT_154723) or (FRACYDRAFT_222540) or (FRACYDRAFT_160918) or (FRACYDRAFT_193447) or (FRACYDRAFT_186944) or (FRACYDRAFT_188068 and FRACYDRAFT_257188 and FRACYDRAFT_138192) or (FRACYDRAFT_252511) or (FRACYDRAFT_193359) or (FRACYDRAFT_211896) or (FRACYDRAFT_241188) or (FRACYDRAFT_261711 and FRACYDRAFT_196648 and FRACYDRAFT_196632 and FRACYDRAFT_165548) or (FRACYDRAFT_195196) or (FRACYDRAFT_162977) or (FRACYDRAFT_291591) or (FRACYDRAFT_235904) or (FRACYDRAFT_208366) or (FRACYDRAFT_246453) or (FRACYDRAFT_153122) or (FRACYDRAFT_182784) or (FRACYDRAFT_165607).
- a single stranded DNA + a 2'-deoxyribonucleoside 5'-triphosphate => ssDNA/pppN(pdN)n-1 hybrid + diphosphate in the cytosol. prim-pol domain-containing protein, encoded by FRACYDRAFT_188719.
- a single stranded DNA + a ribonucleoside triphosphate => ssDNA/pppN(pN)n-1 hybrid + diphosphate in the cytosol. prim-pol domain-containing protein, encoded by (FRACYDRAFT_237916) or (FRACYDRAFT_232295) or (FRACYDRAFT_135771) or (FRACYDRAFT_188719) or (FRACYDRAFT_155392) or (FRACYDRAFT_191644).
- S-adenosyl 3-(methylsulfanyl)propylamine + spermidine => S-methyl-5'-thioadenosine + thermospermine + H+ in the cytosol. ACL5, encoded by FRACYDRAFT_206948.
- cocaine + H2O => H+ + ecgonine methyl ester + benzoate in the cytosol. carboxylesterase, encoded by (FRACYDRAFT_188077 and FRACYDRAFT_244061 and FRACYDRAFT_181790) or (FRACYDRAFT_170146).
- 2 a ferrihemoglobin + NADH => 2 a ferrohemoglobin + NAD+ + H+ in the cytosol. RXN-11195, encoded by (FRACYDRAFT_271841) or (FRACYDRAFT_261004) or (FRACYDRAFT_207292) or (FRACYDRAFT_206583 and FRACYDRAFT_197330) or (FRACYDRAFT_271809 and FRACYDRAFT_271986 and FRACYDRAFT_141920) or (FRACYDRAFT_271986 and FRACYDRAFT_141920) or (FRACYDRAFT_277665) or (FRACYDRAFT_221115).
- D-proline + a ubiquinone => 1-pyrroline-2-carboxylate + a ubiquinol + H+ in the cytosol. RXN-11196, encoded by FRACYDRAFT_244733.
- hydantoin + H2O <=> N-carbamoylglycine + H+ in the cytosol. RXN-11217, encoded by FRACYDRAFT_268671.
- 5-hydroxyferulate + CoA + ATP => AMP + diphosphate + 5-hydroxy-feruloyl-CoA in the cytosol. 4-coumarate:CoA ligase (AMP-forming), encoded by (FRACYDRAFT_277566 and FRACYDRAFT_197871) or (FRACYDRAFT_226782).
- an isoprenoid diphosphate + 4-Hydroxybenzoate => a 4-hydroxy-3-polyprenylbenzoate + diphosphate in the cytosol. 4-hydroxybenzoate polyprenyl transferase, encoded by FRACYDRAFT_179175.
- geranylgeranyl diphosphate + 2 3-methylbut-3-en-1-yl diphosphate => all-trans-hexaprenyl diphosphate + 2 diphosphate in the cytosol. (all-E) hexaprenyl diphosphate synthase, encoded by FRACYDRAFT_275453 and FRACYDRAFT_167774.
- UDP-β-L-arabinofuranose <=> UDP-β-L-arabinopyranose in the cytosol. Os03g0599800 protein, encoded by (FRACYDRAFT_231902) or (FRACYDRAFT_270986).
- heparan sulfate containing a glucuronate--N,3-O-disulfo-D-glucosamine disaccharide + H2O => short heparan sulfate fragments in the cytosol. C1A heparanase, encoded by (FRACYDRAFT_268673) or (FRACYDRAFT_179175) or (FRACYDRAFT_189026).
- heparan sulfate containing a glucuronate--N,6-O-disulfo-D-glucosamine disaccharide + H2O <=> short heparan sulfate fragments in the cytosol. RXN-11554, encoded by (FRACYDRAFT_268673) or (FRACYDRAFT_179175) or (FRACYDRAFT_189026).
- [keratan sulfate]-α-N-acetyl-D-glucosamine 6-O-sulfate + H2O => [keratan sulfate]-α-N-acetyl-D-glucosamine + sulfate + H+ in the cytosol. putative N-acetylglucosamine-6-sulfatase, encoded by (FRACYDRAFT_164211) or (FRACYDRAFT_247897) or (FRACYDRAFT_157083).
- S-adenosyl-L-methionine + a guanine527 in 16S rRNA => S-adenosyl-L-homocysteine + an N7-methylguanine527 in 16S rRNA in the cytosol. 16S rRNA (guanine527-N7)-methyltransferase, encoded by FRACYDRAFT_181300.
- 3 S-adenosyl-L-methionine + tricetin => 3 H+ + 3 S-adenosyl-L-homocysteine + 3',4',5'-O-trimethyltricetin in the cytosol. FOMT, encoded by FRACYDRAFT_238719 and FRACYDRAFT_269725.
- S-adenosyl-L-methionine + guanosine2251 in 23S rRNA => 2-O-methylguanosine2251 in 23S rRNA + S-adenosyl-L-homocysteine + H+ in the cytosol. 23S rRNA (guanosine2251-2'-O)-methyltransferase, encoded by FRACYDRAFT_178319.
- S-adenosyl-L-methionine + a pseudouridine1915 in 23S rRNA => S-adenosyl-L-homocysteine + an N3-methylpseudouridine1915 in 23S rRNA + H+ in the cytosol. 23S rRNA (pseudouridine1915-N3)-methyltransferase, encoded by FRACYDRAFT_178512.
- S-adenosyl-L-methionine + a cytosine1407 in 16S rRNA => S-adenosyl-L-homocysteine + a 5-methylcytosine1407 in 16S rRNA + H+ in the cytosol. 16S rRNA (cytosine1407-C5)-methyltransferase, encoded by FRACYDRAFT_269873.
- S-adenosyl-L-methionine + adenine1618 in 23S rRNA => an N6-methyladenine1618 in 23S rRNA + S-adenosyl-L-homocysteine + H+ in the cytosol. 23S rRNA (adenine1618-N6)-methyltransferase, encoded by (FRACYDRAFT_234606 and FRACYDRAFT_215028) or (FRACYDRAFT_215028).
- S-adenosyl-L-methionine + a uracil1498 in 16S rRNA => S-adenosyl-L-homocysteine + an N3-methyluracil1498 in 16S rRNA + H+ in the cytosol. 16S rRNA (uracil1498-N3)-methyltransferase, encoded by FRACYDRAFT_250922.
- S-adenosyl-L-methionine + a cytosine1962 in 23S rRNA => a 5-methylcytosine1962 in 23S rRNA + S-adenosyl-L-homocysteine + H+ in the cytosol. 23S rRNA (cytosine1962-C5)-methyltransferase, encoded by FRACYDRAFT_186233.
- dermatan sulfate containing 4-O-sulfo-N-acetyl-D-galactosamine and L-iduronate 2-O-sulfate + H2O => dermatan sulfate repeat unit in the cytosol. hyaluronidase, encoded by (FRACYDRAFT_261519 and FRACYDRAFT_264060) or (FRACYDRAFT_209402).
- H2O + chondroitin sulfate => chondroitin sulfate disaccharide in the cytosol. RXN-11620, encoded by (FRACYDRAFT_261519 and FRACYDRAFT_264060) or (FRACYDRAFT_209402).
- 4 S-adenosyl-L-methionine + an adenine1779/adenine1780 in 18S rRNA => an N6-dimethyladenine1779/N6-dimethyladenine1780 in 18S rRNA + 4 S-adenosyl-L-homocysteine + 4 H+ in the cytosol. 18S rRNA (adenine1779-N6/adenine1780-N6)-dimethyltransferase, encoded by (FRACYDRAFT_188724) or (FRACYDRAFT_178295).
- S-adenosyl-L-methionine + a cytidine1402 in 16S rRNA => S-adenosyl-L-homocysteine + an N4-methylcytidine1402 in 16S rRNA + H+ in the cytosol. 16S rRNA (cytosine1402-N4)-methyltransferase, encoded by FRACYDRAFT_270426.
- H2O + a RAD21 cohesin subunit => 2 a peptide in the cytosol. separase, encoded by FRACYDRAFT_178623.
- FAD => AMP + riboflavin cyclic-4',5'-phosphate in the cytosol. FAD AMP-lyase (cyclic-FMN-forming), encoded by FRACYDRAFT_186201.
- H2O + a β-amyloid precursor protein => a β-cleaved soluble APP peptide + a β-cleaved C-terminal membrane-associated APP peptide in the cytosol. ASP1, encoded by FRACYDRAFT_178885.
- H2O + a β-amyloid precursor protein => a β-cleaved soluble APP peptide + a β-cleaved C-terminal membrane-associated APP peptide in the cytosol. ASP1, encoded by FRACYDRAFT_178885.
- S-adenosyl-L-methionine + a 2-methoxy-6-all-trans-polyprenyl-1,4-benzoquinol => a 6-methoxy-3-methyl-2-all-trans-polyprenyl-1,4-benzoquinol + S-adenosyl-L-homocysteine + H+ in the cytosol. 2-methoxy-6-polyprenyl-1,4-benzoquinol methylase, encoded by FRACYDRAFT_194850.
- S-adenosyl-L-methionine + a 3-demethyubiquinol => a ubiquinol + S-adenosyl-L-homocysteine + H+ in the cytosol. 3-demethylubiquinone-9 3-methyltransferase, encoded by (FRACYDRAFT_142880) or (FRACYDRAFT_225753) or (FRACYDRAFT_291503).
- 8'-apo-β-carotenal + dioxygen => all-trans-retinal + (2E,4E,6E)-2,6-dimethylocta-2,4,6-trienedial in the cytosol. 8'-apo-beta-carotenal 15,15'-oxygenase, encoded by FRACYDRAFT_211063.
- all-trans-retinol + NAD+ <=> all-trans-retinal + H+ + NADH in the cytosol. all-trans-retinol dehydrogenase (NAD), encoded by (FRACYDRAFT_188570 and FRACYDRAFT_195940) or (FRACYDRAFT_160914).
- H+ + ammonia <=> ammonium in the cytosol. RXN-11811, no gene assigned.
- a uridine516 in 16S rRNA => a 16S rRNA pseudouridine516 in the cytosol. 16S PsiI516 synthase, encoded by FRACYDRAFT_231643.
- uridine2457 in 23S rRNA => a pseudouridine2457 in 23S rRNA in the cytosol. 23S rRNA pseudouridine2457 synthase, encoded by (FRACYDRAFT_231643) or (FRACYDRAFT_186405).
- a uridine2604 in 23S rRNA => a pseudouridine2604 in 23S rRNA in the cytosol. 23S rRNA pseudouridine2604 synthase, encoded by (FRACYDRAFT_187146 and FRACYDRAFT_232158) or (FRACYDRAFT_161651 and FRACYDRAFT_142798) or (FRACYDRAFT_231643).
- uridine2605 in 23S rRNA => a pseudouridine2605 in 23S rRNA in the cytosol. 23S rRNA pseudouridine2605 synthase, encoded by (FRACYDRAFT_231643) or (FRACYDRAFT_187146) or (FRACYDRAFT_161651).
- a 23S rRNA uridine1911/1915/1917 => a pseudouridine1911/1915/1917 in 23S rRNA in the cytosol. 23S rRNA pseudouridine1911/1915/1917 synthase, encoded by (FRACYDRAFT_209583 and FRACYDRAFT_160894) or (FRACYDRAFT_250320) or (FRACYDRAFT_194970 and FRACYDRAFT_236066 and FRACYDRAFT_172264 and FRACYDRAFT_231874) or (FRACYDRAFT_209583) or (FRACYDRAFT_232104 and FRACYDRAFT_233389).
- a uridine55 in tRNA => a pseudouridine55 in tRNA in the cytosol. Pus10, encoded by (FRACYDRAFT_236841) or (FRACYDRAFT_183793) or (FRACYDRAFT_239602) or (FRACYDRAFT_162202) or (FRACYDRAFT_247578) or (FRACYDRAFT_180172) or (FRACYDRAFT_152582).
- a uridine65 in tRNA => a pseudouridine65 in tRNA in the cytosol. TruC, encoded by (FRACYDRAFT_183793) or (FRACYDRAFT_236841) or (FRACYDRAFT_247578) or (FRACYDRAFT_150793) or (FRACYDRAFT_250320) or (FRACYDRAFT_162202) or (FRACYDRAFT_152582) or (FRACYDRAFT_239602) or (FRACYDRAFT_194970 and FRACYDRAFT_236066 and FRACYDRAFT_172264 and FRACYDRAFT_231874) or (FRACYDRAFT_180172).
- a uridine13 in tRNA => a pseudouridine13 in tRNA in the cytosol. Pus7 protein, encoded by (FRACYDRAFT_236841) or (FRACYDRAFT_183793) or (FRACYDRAFT_179163) or (FRACYDRAFT_234568) or (FRACYDRAFT_247578) or (FRACYDRAFT_180172) or (FRACYDRAFT_162202) or (FRACYDRAFT_152582) or (FRACYDRAFT_239602).
- a uridine32 in tRNA => a pseudouridine32 in tRNA in the cytosol. Pus9p, encoded by (FRACYDRAFT_236841) or (FRACYDRAFT_183793) or (FRACYDRAFT_250320) or (FRACYDRAFT_149030) or (FRACYDRAFT_149030 and FRACYDRAFT_180172) or (FRACYDRAFT_247578) or (FRACYDRAFT_214271) or (FRACYDRAFT_180172) or (FRACYDRAFT_142304) or (FRACYDRAFT_152297) or (FRACYDRAFT_197218 and FRACYDRAFT_142304 and FRACYDRAFT_197171 and FRACYDRAFT_152297) or (FRACYDRAFT_232104 and FRACYDRAFT_233389) or (FRACYDRAFT_152582) or (FRACYDRAFT_162202) or (FRACYDRAFT_239602).
- uridine746 in 23S rRNA => a pseudouridine746 in 23S rRNA in the cytosol. 23S RNA PSI746 synthase, encoded by (FRACYDRAFT_250320) or (FRACYDRAFT_214271) or (FRACYDRAFT_142304) or (FRACYDRAFT_152297) or (FRACYDRAFT_197218 and FRACYDRAFT_142304 and FRACYDRAFT_197171 and FRACYDRAFT_152297) or (FRACYDRAFT_232104 and FRACYDRAFT_233389).
- S-adenosyl-L-methionine + uridine2552 in 23S rRNA => a 2'-O-methyluridine2552 in 23S rRNA + S-adenosyl-L-homocysteine + H+ in the cytosol. FtsJ-domain-containing protein, encoded by (FRACYDRAFT_185796) or (FRACYDRAFT_162210) or (FRACYDRAFT_270607).
- S-adenosyl-L-methionine + a cytidine 32 in tRNA => a 2'-O-methylcytidine32 in tRNA + S-adenosyl-L-homocysteine + H+ in the cytosol. S-adenosyl-L-methionine:tRNA (cytidine32/uridine32-2'-O)-methyltransferase, encoded by (FRACYDRAFT_185796) or (FRACYDRAFT_236394).
- S-adenosyl-L-methionine + a uridine32 in tRNA => a 2'-O-methyluridine32 in tRNA + S-adenosyl-L-homocysteine + H+ in the cytosol. S-adenosyl-L-methionine:tRNA (cytidine32/uridine32-2'-O)-methyltransferase, encoded by FRACYDRAFT_236394.
- UDP-N-acetyl-α-D-glucosamine + a [protein]-L-serine => UDP + an N-acetyl-β-D-glucosaminyl-L-serine-[protein] + H+ in the cytosol. O-GlcNAc transferase, encoded by (FRACYDRAFT_247185 and FRACYDRAFT_250408) or (FRACYDRAFT_248009 and FRACYDRAFT_256479 and FRACYDRAFT_198972 and FRACYDRAFT_183342) or (FRACYDRAFT_194859) or (FRACYDRAFT_249126).
- UDP-N-acetyl-α-D-glucosamine + a [protein]-L-threonine => UDP + an N-acetyl-β-D-glucosaminyl-L-threonine-[protein] + H+ in the cytosol. O-GlcNAc transferase, encoded by (FRACYDRAFT_247185 and FRACYDRAFT_250408) or (FRACYDRAFT_248009 and FRACYDRAFT_256479 and FRACYDRAFT_198972 and FRACYDRAFT_183342) or (FRACYDRAFT_194859) or (FRACYDRAFT_249126).
- a [protein]-N6-D-ribulosyl-L-lysine + ATP <=> a [protein]-N6-(3-O-phospho-D-ribulosyl)-L-lysine + ADP + H+ in the cytosol. ATP:[protein]-N6-D-ribulosyl-L-lysine 3-phosphotransferase, encoded by FRACYDRAFT_224317.
- an α-D-galactoside + H2O => α-D-galactopyranose + a non galactosylated galactose acceptor in the cytosol. alpha-D-galactosidase, encoded by (FRACYDRAFT_269546) or (FRACYDRAFT_179103).
- an N-acylphosphatidylethanolamine + H2O => an N-acylethanolamine + a phosphatidate + H+ in the cytosol. N-acetylphosphatidylethanolamine phosphatidohydrolase, encoded by (FRACYDRAFT_151604) or (FRACYDRAFT_141573) or (FRACYDRAFT_151604 and FRACYDRAFT_141573).
- UDP-α-D-glucose + brassicasterol => UDP + brassicasterol 3-O-β-D-glucoside + H+ in the cytosol. UDP-glucose:sterol 3-O-beta-D-glucosyltransferase, encoded by FRACYDRAFT_183040.
- UDP-α-D-glucose + stigmasterol => UDP + stigmasterol 3-O-β-D-glucoside + H+ in the cytosol. UDP-glucose:sterol 3-O-beta-D-glucosyltransferase, encoded by FRACYDRAFT_183040.
- UDP-α-D-glucose + cholesterol => UDP + cholesteryl-β-D-glucoside + H+ in the cytosol. UDP-glucose:sterol 3-O-beta-D-glucosyltransferase, encoded by FRACYDRAFT_183040.
- UDP-α-D-glucose + sitosterol => UDP + β-sitosterol 3-O-β-D-glucoside + H+ in the cytosol. UDP-glucose:sterol 3-O-beta-D-glucosyltransferase, encoded by FRACYDRAFT_183040.
- a maltodextrin + ATP + H2O <=> a 6-phosphogluco-maltodextrin + AMP + phosphate in the cytosol. RXN-12201, encoded by (FRACYDRAFT_277525) or (FRACYDRAFT_169179 and FRACYDRAFT_155332) or (FRACYDRAFT_224799).
- (2-hydroxyphenyl)methyl 1-hydroxy-6-oxocyclohex-2-ene-1-carboxylate + H2O => 1-hydroxy-6-oxocyclohex-2-ene-1-carboxylate + salicyl alcohol + H+ in the cytosol. putative carboxylesterase, encoded by (FRACYDRAFT_188077 and FRACYDRAFT_244061 and FRACYDRAFT_181790) or (FRACYDRAFT_142789) or (FRACYDRAFT_195685) or (FRACYDRAFT_193296).
- ATP + (2E,6E)-farnesol => ADP + (2E,6E)-farnesyl phosphate + H+ in the cytosol. RXN-12304, encoded by (FRACYDRAFT_241099) or (FRACYDRAFT_232561) or (FRACYDRAFT_261204).
- cellotetraose + H2O => 2 β-D-cellobiose in the cytosol. cellulose 1,4-beta-cellobiosidase (non-reducing end), encoded by (FRACYDRAFT_263330) or (FRACYDRAFT_239736).
- ATP + geraniol => ADP + geranyl monophosphate + H+ in the cytosol. RXN-12307, encoded by (FRACYDRAFT_241099) or (FRACYDRAFT_232561) or (FRACYDRAFT_261204).
- ATP + geranylgeraniol => ADP + all-trans-geranyl-geranyl monophosphate + H+ in the cytosol. RXN-12325, encoded by (FRACYDRAFT_241099) or (FRACYDRAFT_232561) or (FRACYDRAFT_261204).
- (3S)-2,3-epoxy-2,3-dihydrosqualene => (17Z)-protosta-17(20),24-dien-3β-ol in the cytosol. (3S)-2,3-epoxy-2,3-dihydrosqualene mutase [cyclizing, (17Z)-protosta-17(20),24-dien-3beta-ol-forming], encoded by FRACYDRAFT_209964.
- a reduced 2[4Fe-4s] ferredoxin + NAD+ + H+ <=> an oxidized 2[4Fe-4s] ferredoxin + NADH in the cytosol. NAD+-ferredoxin reductase, encoded by (FRACYDRAFT_246190) or (FRACYDRAFT_271880).
- 2 S-adenosyl-L-methionine + a guanine10 in tRNA => an N2-dimethylguanine10 in tRNA + 2 S-adenosyl-L-homocysteine + 2 H+ in the cytosol. N2,N2-dimethylguanosine tRNA methyltransferase, encoded by FRACYDRAFT_137910.
- 2 S-adenosyl-L-methionine + a guanine26 in tRNA => 2 S-adenosyl-L-homocysteine + 2 H+ + an N2dimethylguanine26 in tRNA in the cytosol. S-adenosyl-L-methionine:tRNA (guanine26-N2)-dimethyltransferase, encoded by FRACYDRAFT_137910.
- S-adenosyl-L-methionine + a guanine26/guanine27 in tRNA => an N2-methylguanine26/guanine27 in tRNA + S-adenosyl-L-homocysteine + H+ in the cytosol. S-adenosyl-L-methionine:tRNA (guanine26-N2/guanine27-N2)-dimethyltransferase, encoded by FRACYDRAFT_137910.
- S-adenosyl-L-methionine + an N2-methylguanine26/guanine27 in tRNA => an N2 dimethylguanine26/guanine27 in tRNA + S-adenosyl-L-homocysteine + H+ in the cytosol. S-adenosyl-L-methionine:tRNA (guanine26-N2/guanine27-N2)-dimethyltransferase, encoded by FRACYDRAFT_137910.
- S-adenosyl-L-methionine + an N2 dimethylguanine26/guanine27 in tRNA => an N2-dimethylguanine26/N2-methylguanine27 + S-adenosyl-L-homocysteine + H+ in the cytosol. S-adenosyl-L-methionine:tRNA (guanine26-N2/guanine27-N2)-dimethyltransferase, encoded by FRACYDRAFT_137910.
- S-adenosyl-L-methionine + an N2-dimethylguanine26/N2-methylguanine27 => an N2-dimethylguanine26/N2-dimethylguanine27 + S-adenosyl-L-homocysteine + H+ in the cytosol. S-adenosyl-L-methionine:tRNA (guanine26-N2/guanine27-N2)-dimethyltransferase, encoded by FRACYDRAFT_137910.
- 4 S-adenosyl-L-methionine + a guanine26/guanine27 in tRNA => an N2-dimethylguanine26/N2-dimethylguanine27 + 4 S-adenosyl-L-homocysteine + 4 H+ in the cytosol. S-adenosyl-L-methionine:tRNA (guanine26-N2/guanine27-N2)-dimethyltransferase, encoded by FRACYDRAFT_137910.
- S-adenosyl-L-methionine + a guanine37 in tRNA => an N1-methylguanine37 in tRNA + S-adenosyl-L-homocysteine + H+ in the cytosol. MJ0883 (gene name), encoded by (FRACYDRAFT_155512 and FRACYDRAFT_198884) or (FRACYDRAFT_159425).
- S-adenosyl-L-methionine + a guanine9 in tRNA => an N1-methylguanine9 in tRNA + S-adenosyl-L-homocysteine + H+ in the cytosol. S-adenosyl-L-methionine:tRNA (guanine9-N1)-methyltransferase, encoded by FRACYDRAFT_152996.
- 2 S-adenosyl-L-methionine + an adenine57/adenine58 in tRNA => 2 S-adenosyl-L-homocysteine + N1-methyladenine57/N1-methyladenine58 in tRNA + 2 H+ in the cytosol. AqTrmI, encoded by (FRACYDRAFT_277566 and FRACYDRAFT_197871) or (FRACYDRAFT_142340) or (FRACYDRAFT_210287) or (FRACYDRAFT_180644).
- S-adenosyl-L-methionine + an adenine22 in tRNA => N1-methyladenine22 in tRNA + S-adenosyl-L-homocysteine + H+ in the cytosol. S-adenosyl-L-methionine:tRNA (adenine22-N1)-methyltransferase, encoded by FRACYDRAFT_239799.
- a carotenoid ψ-end group => a carotenoid ε-end group in the cytosol. CrtL-e, encoded by FRACYDRAFT_190208 and FRACYDRAFT_183412.
- a carotenoid ψ-end group => a carotenoid β-end group in the cytosol. lycopene beta cyclase, encoded by FRACYDRAFT_190208 and FRACYDRAFT_183412.
- mitochondrial tRNA uridine 27/28 => mitochondrial tRNA pseudouridine 27/28 in the cytosol. Pus2, encoded by (FRACYDRAFT_236841) or (FRACYDRAFT_183793) or (FRACYDRAFT_247578).
- a uridine31 in tRNA => a pseudouridine31 in tRNA in the cytosol. Pus6p, encoded by (FRACYDRAFT_236841) or (FRACYDRAFT_183793) or (FRACYDRAFT_247578).
- an organic molecule + H2O + 2 dioxygen => an alcohol + 2 superoxide + 2 H+ in the cytosol. xanthine oxidase (superoxide-forming), encoded by (FRACYDRAFT_209625) or (FRACYDRAFT_268218).
- 3-dehydrosphinganine + NADPH + H+ => L-threo-sphinganine + NADP+ in the cytosol. RXN-12645, encoded by FRACYDRAFT_223558.
- β-amyrin + 2 dioxygen + 2 a reduced [NADPH-hemoprotein reductase] => 2 an oxidized [NADPH-hemoprotein reductase] + 11-oxo-β-amyrin + 3 H2O in the cytosol. CYP88D6, encoded by (FRACYDRAFT_148367 and FRACYDRAFT_238455 and FRACYDRAFT_248514) or (FRACYDRAFT_236824).
- 3 dioxygen + 11-oxo-β-amyrin + 3 a reduced [NADPH-hemoprotein reductase] => glycyrrhetinate + 3 an oxidized [NADPH-hemoprotein reductase] + 4 H2O + H+ in the cytosol. RXN-13506, encoded by FRACYDRAFT_226383.
- cholesterol + 6 a reduced ferredoxin [iron-sulfur] cluster + 5 H+ + 3 dioxygen => (25S)-3β-hydroxycholest-5-en-26-oate + 6 an oxidized ferredoxin [iron-sulfur] cluster + 4 H2O in the cytosol. cholesterol C26-monooxygenase, encoded by (FRACYDRAFT_242080 and FRACYDRAFT_179613) or (FRACYDRAFT_270697).
- a uridine38/39 in tRNA => a pseudouridine38/39 in tRNA in the cytosol. Deg1, encoded by (FRACYDRAFT_237916) or (FRACYDRAFT_183793) or (FRACYDRAFT_152582) or (FRACYDRAFT_236841) or (FRACYDRAFT_247578).
- 2 S-adenosyl-L-methionine + trans-resveratrol => 2 S-adenosyl-L-homocysteine + pterostilbene + 2 H+ in the cytosol. S-adenosyl-L-methionine:trans-resveratrol 3,5-O-dimethyltransferase, encoded by FRACYDRAFT_238719 and FRACYDRAFT_269725.
- a 5'-(N7-methyl 5'-triphosphoguanosine)-(ribonucleotide)-[mRNA] + H2O => N7-methylguanosine 5'-diphosphate + a 5'-phosphopurine-[mRNA] + 2 H+ in the cytosol. m7GpppN-mRNA hydrolase, encoded by (FRACYDRAFT_161909) or (FRACYDRAFT_235752).
- a 5'-(N7-methyl 5'-triphosphoguanosine)-(ribonucleotide)-[mRNA] + H2O => N7-methylguanosine 5'-phosphate + a diphospho-5'-ribonucleotide-[mRNA] + 2 H+ in the cytosol. m7GpppX diphosphatase, encoded by (FRACYDRAFT_267167) or (FRACYDRAFT_211609).
- (2R,3S)-3-isopropylmalate + NAD+ => 4-methyl-2-oxopentanoate + CO2 + NADH in the cytosol. 3-isopropylmalate dehydrogenase, encoded by FRACYDRAFT_275954.
- 4-methyl-2-oxopentanoate + a [BCAA dehydrogenase E2 protein] N6-lipoyl-L-lysine + H+ => a [apo BCAA dehydrogenase E2 protein] N6-S-[3-methylbutanoyl]dihydrolipoyl-L-lysine + CO2 in the cytosol. 4-methyl-2-oxopentanoate dehydrogenase (lipoamide), encoded by (FRACYDRAFT_208648) or (FRACYDRAFT_186364).
- S-sulfanylglutathione + dioxygen + H2O => glutathione + sulfite + 2 H+ in the cytosol. Sulfur:oxygen oxidoreductase, encoded by FRACYDRAFT_262126.
- H+ + sulfite <=> hydrogensulfite in the cytosol. RXN-8315, no gene assigned.
- (2R,3S)-3-isopropylmalate <=> (2S)-2-isopropylmalate in the cytosol. 3-isopropylmalate dehydratase, encoded by (FRACYDRAFT_267362) or (FRACYDRAFT_223273).
- N-acetyl-4-O-acetylneuraminate + H2O => N-acetylneuraminate + H+ + acetate in the cytosol. N-Acetyl-4-O-acetylneuraminate 4-O-acetylhydrolase, encoded by FRACYDRAFT_262908.
- acetyl-CoA + N-acetylneuraminate => N-acetyl-7-O-acetylneuraminate + CoA in the cytosol. Acetyl-CoA:N-acetylneuraminate 7-O-acetyltransferase, encoded by (FRACYDRAFT_157785 and FRACYDRAFT_245401) or (FRACYDRAFT_238070) or (FRACYDRAFT_191409) or (FRACYDRAFT_245401).
- N-acetylneuraminate + acetyl-CoA => N-acetyl-9-O-acetylneuraminate + CoA in the cytosol. Acetyl-CoA:N-acetylneuraminate 9-O-acetyltransferase, encoded by (FRACYDRAFT_157785 and FRACYDRAFT_245401) or (FRACYDRAFT_238070) or (FRACYDRAFT_191409) or (FRACYDRAFT_245401).
- N-acetyl-9-O-acetylneuraminate + H2O => N-acetylneuraminate + H+ + acetate in the cytosol. N-Acetyl-9-O-acetylneuraminate 9-O-acetylhydrolase, encoded by FRACYDRAFT_262908.
- ent-kaurene + 3 dioxygen + 3 a reduced [NADPH-hemoprotein reductase] => ent-kaur-16-en-19-oate + 4 H2O + 3 an oxidized [NADPH-hemoprotein reductase] + H+ in the cytosol. ent-kaurene oxidase, encoded by FRACYDRAFT_247725.
- ent-kaur-16-en-19-oate + 3 dioxygen + 3 a reduced [NADPH-hemoprotein reductase] => gibberellin A12 + 4 H2O + 3 an oxidized [NADPH-hemoprotein reductase] + H+ in the cytosol. ent-kaurenoic acid oxidase, encoded by (FRACYDRAFT_148367 and FRACYDRAFT_238455 and FRACYDRAFT_248514) or (FRACYDRAFT_236824).
- magnesium-protoporphyrin IX 13-monomethyl ester + 3 NADPH + 2 H+ + 3 dioxygen => 3,8-divinyl protochlorophyllide a + 3 NADP+ + 5 H2O in the cytosol. RXN-13191, encoded by FRACYDRAFT_209266.
- 3,8-divinyl protochlorophyllide a + NADPH + H+ => protochlorophyllide a + NADP+ in the cytosol. 3,8-divinyl protochlorophyllide a 8-vinyl reductase, encoded by (FRACYDRAFT_268496 and FRACYDRAFT_259321 and FRACYDRAFT_246675) or (FRACYDRAFT_268496 and FRACYDRAFT_259321) or (FRACYDRAFT_246675).
- protochlorophyllide a + NADPH + H+ + hν => chlorophyllide a + NADP+ in the cytosol. NADPH:protochlorophyllide oxidoreductase, encoded by (FRACYDRAFT_159664) or (FRACYDRAFT_267731 and FRACYDRAFT_188173 and FRACYDRAFT_260140) or (FRACYDRAFT_236759 and FRACYDRAFT_242520) or (FRACYDRAFT_267731) or (FRACYDRAFT_188173).
- 7-dehydrocholesterol + a reduced [NADPH-hemoprotein reductase] + dioxygen => 7-ketocholesterol + an oxidized [NADPH-hemoprotein reductase] + H2O in the cytosol. 7-ketocholesterol synthase, encoded by FRACYDRAFT_247905.
- sepiapterin + NADPH + H+ => L-threo-7,8-dihydrobiopterin + NADP+ in the cytosol. L-threo-7,8-dihydrobiopterin:NADP+ oxidoreductase, encoded by FRACYDRAFT_267066.
- 3 S-adenosyl-L-methionine + an N-terminal-(A/S)PK-[protein] => 3 S-adenosyl-L-homocysteine + an N terminal N,N,N-trimethyl-(A/S)PK-[protein] + 3 H+ in the cytosol. RXN-13225, encoded by FRACYDRAFT_208503.
- 2 S-adenosyl-L-methionine + an N-terminal-PPK-[protein] => 2 S-adenosyl-L-homocysteine + 2 H+ + an N terminal N,N-dimethyl-PPK-[protein] in the cytosol. RXN-13226, encoded by FRACYDRAFT_208503.
- tetradecanoate + a soluble [acyl-carrier protein] + ATP => a myristoyl-[acp] + AMP + diphosphate in the cytosol. acyl-[acyl-carrier-protein] synthetase (n-C14:0), encoded by FRACYDRAFT_206834.
- phosphatidylglycerolphosphate (1-oleoyl, 2-palmitoyl) + H2O => 1-oleoyl-2-palmitoyl-phosphatidylglycerol + phosphate in the cytosol. PGP phosphatase, encoded by (FRACYDRAFT_185515) or (FRACYDRAFT_163615) or (FRACYDRAFT_161852) or (FRACYDRAFT_179072) or (FRACYDRAFT_204913).
- 2 geranylgeranyl diphosphate => 15-cis-phytoene + 2 diphosphate in the cytosol. Phytoene synthase, encoded by (FRACYDRAFT_150234) or (FRACYDRAFT_264173) or (FRACYDRAFT_269873) or (FRACYDRAFT_209449) or (FRACYDRAFT_291469) or (FRACYDRAFT_233859).
- 15-cis-phytoene + 2 a plastoquinone => 9,15,9'-tri-cis-ζ-carotene + 2 a plastoquinol in the cytosol. phytoene dehydrogenase, encoded by (FRACYDRAFT_142118) or (FRACYDRAFT_260963 and FRACYDRAFT_274501) or (FRACYDRAFT_260963) or (FRACYDRAFT_274501) or (FRACYDRAFT_195646 and FRACYDRAFT_231974).
- a 1-phosphatidyl-1D-myo-inositol 4-phosphate + H2O => a 1,2-diacyl-sn-glycerol + D-myo-inositol (1,4)-bisphosphate + H+ in the cytosol. RXN-13334, encoded by (FRACYDRAFT_267066) or (FRACYDRAFT_186252 and FRACYDRAFT_203452 and FRACYDRAFT_193320) or (FRACYDRAFT_186252) or (FRACYDRAFT_193320).
- 2 S-adenosyl-L-methionine + uroporphyrinogen-III => 2 S-adenosyl-L-homocysteine + precorrin-2 + H+ in the cytosol. S-Adenosyl-L-methionine:uroporphyrin-III C-methyltransferase, encoded by FRACYDRAFT_208171.
- (5Z,8Z,11Z,14Z,17Z)-icosapentaenoyl-CoA + H2O => (5Z,8Z,11Z,14Z,17Z)-icosapentaenoate + CoA + H+ in the cytosol. eicosapentaenoyl-CoA hydrolase, encoded by (FRACYDRAFT_242909) or (FRACYDRAFT_260073) or (FRACYDRAFT_215839 and FRACYDRAFT_231887).
- dihomo γ-linolenoyl-CoA + H2O => di-homo-γ-linolenate + CoA + H+ in the cytosol. rxn11717, encoded by (FRACYDRAFT_242909) or (FRACYDRAFT_260073) or (FRACYDRAFT_215839 and FRACYDRAFT_231887).
- lupeol + 3 a reduced [NADPH-hemoprotein reductase] + 3 dioxygen => betulinate + 3 an oxidized [NADPH-hemoprotein reductase] + 4 H2O + H+ in the cytosol. RXN-13507, encoded by (FRACYDRAFT_148367 and FRACYDRAFT_238455 and FRACYDRAFT_248514) or (FRACYDRAFT_236824).
- α-amyrin + 3 a reduced [NADPH-hemoprotein reductase] + 3 dioxygen => ursolate + 3 an oxidized [NADPH-hemoprotein reductase] + 4 H2O + H+ in the cytosol. RXN-13508, encoded by (FRACYDRAFT_148367 and FRACYDRAFT_238455 and FRACYDRAFT_248514) or (FRACYDRAFT_236824).
- 3 S-adenosyl-L-methionine + [fructose-bisphosphate aldolase]-lysine => 3 S-adenosyl-L-homocysteine + a [fructose-bisphosphate aldolase]-N6,N6,N6-trimethyl-L-lysine + 3 H+ in the cytosol. RXN-13588, encoded by (FRACYDRAFT_291571) or (FRACYDRAFT_184723).
- an N-acylated aromatic-L-amino acid + H2O => a carboxylate + an aromatic L-amino acid in the cytosol. RXN-13683, encoded by FRACYDRAFT_269769.
- a mercapturate + H2O => an L-cysteine-S-conjugate + acetate in the cytosol. RXN-13684, encoded by (FRACYDRAFT_181231) or (FRACYDRAFT_269769).
- (S)-piperazine-2-carboxamide + H2O => (S)-piperazine-2-carboxylate + ammonium in the cytosol. (S)-piperazine-2-carboxamide amidohydrolase, encoded by FRACYDRAFT_238662 and FRACYDRAFT_178929.
- 3-hydroxy-isobutanoyl-CoA + H2O => 3-hydroxy-isobutanoate + H+ + CoA in the cytosol. 3-Hydroxy-2-methylpropanoyl-CoA hydrolase, encoded by FRACYDRAFT_223467.
- (2R)-homocitrate => (1R,2S)-homoisocitrate in the cytosol. (R)-2-hydroxybutane-1,2,4-tricarboxylate hydro-lyase [(1R,2S)-1-hydroxybutane-1,2,4-tricarboxylate-forming], encoded by FRACYDRAFT_223273.
- S-adenosyl-L-methionine + thiobenzoate => (S)-methyl thiobenzoate + S-adenosyl-L-homocysteine + H+ in the cytosol. RXN-13725, encoded by FRACYDRAFT_161699.
- S-adenosyl-L-methionine + thiophenol => thioanisole + S-adenosyl-L-homocysteine in the cytosol. RXN-13726, encoded by FRACYDRAFT_161699.
- S-adenosyl-L-methionine + furfuryl thiol => furfuryl methyl sulfide + S-adenosyl-L-homocysteine + H+ in the cytosol. RXN-13727, encoded by FRACYDRAFT_161699.
- a sophorosyloxyfatty acid 6',6''-diacetate + H2O => a sophorosyloxyfatty acid O(6'')-acetate + acetate + H+ in the cytosol. sophorosyloxyfatty acid 6',6''-diacetate acetylesterase, encoded by FRACYDRAFT_262908.
- a sophorosyloxyfatty acid O(6'')-acetate + H2O => a sophorosyloxyfatty acid + acetate + H+ in the cytosol. RXN-13890, encoded by FRACYDRAFT_262908.
- a 14α-methylsteroid + 3 dioxygen + 3 a reduced [NADPH-hemoprotein reductase] => a Δ14steroid + formate + 4 H2O + 3 an oxidized [NADPH-hemoprotein reductase] + H+ in the cytosol. RXN-13961, encoded by FRACYDRAFT_238997.
- H+ + an adenine in double-stranded RNA + H2O => a hypoxanthine in double-stranded RNA + ammonium in the cytosol. ADAR1, encoded by (FRACYDRAFT_234774) or (FRACYDRAFT_191760) or (FRACYDRAFT_232848).
- H+ + an adenine37 in tRNAala + H2O <=> a hypoxanthine37 in tRNAala + ammonium in the cytosol. ADAR1, encoded by (FRACYDRAFT_234774) or (FRACYDRAFT_232848) or (FRACYDRAFT_197496) or (FRACYDRAFT_212474 and FRACYDRAFT_271072).
- H+ + an adenine34 in tRNA + H2O => a hypoxanthine 34 in tRNAs + ammonium in the cytosol. ADAR1, encoded by (FRACYDRAFT_153262) or (FRACYDRAFT_226334).
- a nucleoside triphosphate + 2 H2O => 2 phosphate + 2 H+ + a nucleoside 5'-monophosphate in the cytosol. apyrase, encoded by (FRACYDRAFT_178727) or (FRACYDRAFT_177693) or (FRACYDRAFT_262342).
- citrate <=> D-threo-isocitrate in the cytosol. aconitate hydratase, encoded by (FRACYDRAFT_273775) or (FRACYDRAFT_223273).
- (R)-methylmalonate-semialdehyde <=> (S)-methylmalonate-semialdehyde in the cytosol. RXN-14056, no gene assigned.
- guanosine 2',3'-cyclic monophosphate + H2O => guanosine 3'-monophosphate + H+ in the cytosol. 2',3'-Cyclic GMP 3'-nucleotidohydrolase, encoded by FRACYDRAFT_160037.
- guanosine 3'-monophosphate + H2O => guanosine + phosphate in the cytosol. Guanosine 3'-phosphate phosphohydrolase, encoded by FRACYDRAFT_268347 and FRACYDRAFT_247180 and FRACYDRAFT_268346 and FRACYDRAFT_156631.
- glycerophosphoglycerol + H2O => glycerol + sn-glycerol 3-phosphate + H+ in the cytosol. Glycerophosphodiester phosphodiesterase (Glycerophosphoglycerol), encoded by FRACYDRAFT_147959.
- GTP + AMP <=> GDP + ADP in the cytosol. putative nucleoside-phosphate kinase, encoded by FRACYDRAFT_188982.
- uridine 2'3'-cyclic monophosphate + H2O => uridine 3'-monophosphate + H+ in the cytosol. 2',3'-Cyclic UMP 3'-nucleotidohydrolase, encoded by FRACYDRAFT_160037.
- uridine 3'-monophosphate + H2O => uridine + phosphate in the cytosol. Uridine 3'-monophosphate phosphohydrolase, encoded by FRACYDRAFT_268347 and FRACYDRAFT_247180 and FRACYDRAFT_268346 and FRACYDRAFT_156631.
- GTP + uridine => H+ + UMP + GDP in the cytosol. GTP:uridine 5'-phosphotransferase, encoded by (FRACYDRAFT_267087) or (FRACYDRAFT_211690) or (FRACYDRAFT_277095).
- L-arabinitol + NAD+ <=> L-arabinose + NADH + H+ in the cytosol. L-Arabitol:NAD+ 1-oxidoreductase, encoded by (FRACYDRAFT_182665) or (FRACYDRAFT_264185).
- cytidine 2',3'-cyclic monophosphate + H2O => cytidine-3'-monophosphate + H+ in the cytosol. 2',3'-Cyclic CMP 3'-nucleotidohydrolase, encoded by FRACYDRAFT_160037.
- cytidine-3'-monophosphate + H2O => cytidine + phosphate in the cytosol. Cytidine 3'-phosphate phosphohydrolase, encoded by FRACYDRAFT_268347 and FRACYDRAFT_247180 and FRACYDRAFT_268346 and FRACYDRAFT_156631.
- cytidine + GTP => H+ + CMP + GDP in the cytosol. uridine kinase, encoded by (FRACYDRAFT_277095) or (FRACYDRAFT_211690) or (FRACYDRAFT_267087).
- cytidine + phosphate <=> cytosine + α-D-ribose-1-phosphate in the cytosol. Cytidine:orthophosphate alpha-D-ribosyltransferase, encoded by FRACYDRAFT_211024.
- adenosine 2',3'-cyclic monophosphate + H2O => H+ + adenosine 3'-monophosphate in the cytosol. 2',3'-Cyclic AMP 3'-nucleotidohydrolase, encoded by FRACYDRAFT_160037.
- adenosine 3'-monophosphate + H2O => adenosine + phosphate in the cytosol. 3'-Adenosine monophosphate phosphohydrolase, encoded by FRACYDRAFT_268347 and FRACYDRAFT_247180 and FRACYDRAFT_268346 and FRACYDRAFT_156631.
- phosphoenolpyruvate + GDP + H+ => pyruvate + GTP in the cytosol. pyruvate kinase, encoded by (FRACYDRAFT_260072) or (FRACYDRAFT_228971 and FRACYDRAFT_225883 and FRACYDRAFT_291567) or (FRACYDRAFT_206063 and FRACYDRAFT_274784) or (FRACYDRAFT_224993 and FRACYDRAFT_242838) or (FRACYDRAFT_229379) or (FRACYDRAFT_268748 and FRACYDRAFT_182289) or (FRACYDRAFT_224993 and FRACYDRAFT_242838 and FRACYDRAFT_260072) or (FRACYDRAFT_206063) or (FRACYDRAFT_274784) or (FRACYDRAFT_179801).
- H+ + 5-fluorocytosine + H2O => 5-fluorouracil + ammonium in the cytosol. RXN-14129, encoded by FRACYDRAFT_226334 and FRACYDRAFT_153262.
- glycerophosphoserine + H2O => H+ + sn-glycerol 3-phosphate + L-serine in the cytosol. Glycerophosphodiester phosphodiesterase (Glycerophosphoserine), encoded by FRACYDRAFT_147959.
- L-serine => pyruvate + ammonium in the cytosol. L-serine ammonia-lyase, encoded by (FRACYDRAFT_206137) or (FRACYDRAFT_185545) or (FRACYDRAFT_221540) or (FRACYDRAFT_205590) or (FRACYDRAFT_188279).
- L-serine + NADP+ => 2-aminoacetaldehyde + NADPH + CO2 in the cytosol. RXN-16003, encoded by FRACYDRAFT_143055.
- L-serine + (1S,2R)-1-C-(indol-3-yl)glycerol 3-phosphate => L-tryptophan + H2O + D-glyceraldehyde 3-phosphate in the cytosol. tryptophan synthase beta subunit-like PLP-dependent enzyme, encoded by (FRACYDRAFT_169676 and FRACYDRAFT_251137) or (FRACYDRAFT_169676) or (FRACYDRAFT_147802) or (FRACYDRAFT_206137) or (FRACYDRAFT_189029) or (FRACYDRAFT_185545) or (FRACYDRAFT_188279).
- 2,5-diamino-6-(5-phospho-D-ribosylamino)pyrimidin-4(3H)-one + NADPH + H+ => 2,5-diamino-6-(5-phospho-D-ribitylamino)pyrimidin-4(3H)-one + NADP+ in the cytosol. 2,5-diamino-6-ribosylamino-4(3H)-pyrimidinone 5'-phosphate reductase (nadph), encoded by FRACYDRAFT_180826.
- phosphoenolpyruvate + dADP + H+ => pyruvate + dATP in the cytosol. pyruvate kinase, encoded by (FRACYDRAFT_206063 and FRACYDRAFT_274784) or (FRACYDRAFT_224993 and FRACYDRAFT_242838 and FRACYDRAFT_260072) or (FRACYDRAFT_229379) or (FRACYDRAFT_228971 and FRACYDRAFT_225883 and FRACYDRAFT_291567) or (FRACYDRAFT_224993 and FRACYDRAFT_242838) or (FRACYDRAFT_179801) or (FRACYDRAFT_274784) or (FRACYDRAFT_260072) or (FRACYDRAFT_206063) or (FRACYDRAFT_268748 and FRACYDRAFT_182289).
- 5-methylcytosine + H2O + H+ => thymine + ammonium in the cytosol. 5-Methylcytosine aminohydrolase, encoded by FRACYDRAFT_226334 and FRACYDRAFT_153262.
- 5,6-dihydrothymine + NAD+ <=> thymine + NADH + H+ in the cytosol. 5,6-Dihydrothymine:NAD+ oxidoreductase, encoded by (FRACYDRAFT_197036) or (FRACYDRAFT_184503).